Heme O biosynthesis in Paenibacillus tianmuensis

Class: Porphyrin-containing compound metabolism. Proteins placed by automatic annotation (unreviewed entries).

Sub-pathway: heme O from protoheme
Step 1 of 1: heme o synthase (EC 2.5.1.141). Genes: ctaB (SAMN04487970_1002147, A0A1G4PFW2)
  heme b + (2E,6E)-farnesyl diphosphate + H2O = Fe(II)-heme o + diphosphate [RHEA:28070]
